Inositol phosphate metabolism - Flagellimonas aurea
KEGG pathway faw00562
Organism: Flagellimonas aurea (Prokaryotes > Bacteria > Bacteroidota > Flagellimonas)
The steps and any description are KEGG's general ones. This genome's genes are matched to them by orthology.
Only part of this genome's gene assignments is listed here.
Class: Metabolism > Carbohydrate metabolism

## Reactions
Glycerone phosphate => D-Glyceraldehyde 3-phosphate. D-Glyceraldehyde 3-phosphate <=> Glycerone phosphate (R01015, EC 5.3.1.1). Catalysed by triosephosphate isomerase (TIM): tpiA (ABWH94_08620).
